L-cysteine biosynthesis in Desulfosoma caldarium

Class: Amino-acid biosynthesis. Proteins placed by automatic annotation (unreviewed entries).

Sub-pathway: L-cysteine from L-serine
Step 2 of 2: cysteine synthase (EC 2.5.1.47). Genes: EDC27_1473 (A0A3N1UQS4)
  O-acetyl-L-serine + hydrogen sulfide = L-cysteine + acetate [RHEA:14829]
